Oxidative phosphorylation in Lacisediminihabitans profunda

Class: Energy metabolism. Proteins placed by automatic annotation (unreviewed entries).

Member: cytochrome-c oxidase (EC 7.1.1.9). Genes: ctaD (FVP33_09355, A0A5C8URW8)
  4 Fe(II)-[cytochrome c] + O2 + 8 H(+)(in) = 4 Fe(III)-[cytochrome c] + 2 H2O + 4 H(+)(out) [RHEA:11436]
